Glycosylphosphatidylinositol (GPI)-anchor biosynthesis - Homalodisca vitripennis (glassy-winged sharpshooter)
KEGG pathway hvi00563
Organism: Homalodisca vitripennis (glassy-winged sharpshooter) (Eukaryotes > Animals > Insects > other Insecta)
Projected from a reference pathway through KEGG orthologs, so not all of it need apply to this organism.
Class: Metabolism > Glycan biosynthesis and metabolism

[GPI-anchor remodeling (module M00983, complete in this genome)]
1) C22970 => C22971. C22970 + H2O <=> C22971 + Hexadecanoic acid (R13398, EC 3.-.-.-). Catalysed by GPI inositol-deacylase: 124354425.
2) C22971 => C22963. C22971 + H2O <=> C22963 + Ethanolamine phosphate (R13399, EC 3.1.-.-). Catalysed by ethanolamine phosphate phosphodiesterase: 124365310, 124373833.
3) C22963 => C22964. C22963 + H2O <=> C22964 + Unsaturated fatty acid (R13394, EC 3.1.1.-). Catalysed by post-GPI attachment to proteins factor 3: PGAP3 (124359663).
4) C22964 => C22965. C22964 + Stearoyl-CoA <=> C22965 + CoA (R13396, EC 2.3.1.-). Catalysed by post-GPI attachment to proteins factor 2: 124356634, 124357443.

[Further reactions]
- 1-Phosphatidyl-D-myo-inositol => (GlcNAc)1 (Ino-P)1. UDP-N-acetyl-D-glucosamine + 1-Phosphatidyl-D-myo-inositol <=> UDP + G00143 (R05916, EC 2.4.1.198). Catalysed by phosphatidylinositol N-acetylglucosaminyltransferase subunit A: PIG-A (124362131); phosphatidylinositol N-acetylglucosaminyltransferase subunit C: PIG-C (124355139); phosphatidylinositol N-acetylglucosaminyltransferase subunit Q: PIG-Q (124354550); phosphatidylinositol N-acetylglucosaminyltransferase subunit P: PIG-P (124361296).
- (GlcNAc)1 (Ino-P)1 => (GlcN)1 (Ino-P)1. G00143 + H2O <=> G00144 + Acetate (R05917, EC 3.5.1.89). Catalysed by N-acetylglucosaminylphosphatidylinositol deacetylase: 124367314, 124368775.
- (GlcN)1 (Ino-P)1 => (GlcN)1 (Ino(acyl)-P)1. G00144 + Palmitoyl-CoA <=> G00145 + CoA (R05918, EC 2.3.-.-). Catalysed by glucosaminylphosphatidylinositol acyltransferase: 124356547, 124372052.
- (GlcN)1 (Ino(acyl)-P)1 => (GlcN)1 (Ino(acyl)-P)1 (Man)1. Dolichyl phosphate D-mannose + G00145 <=> Dolichyl phosphate + G00146 (R05919, EC 2.4.1.-). Catalysed by GPI mannosyltransferase 1 subunit M: 124364623, 124364624.
- (GlcN)1 (Ino(acyl)-P)1 (Man)1 <=> (GlcN)1 (Ino(acyl)-P)1 (Man)2. G00146 + Dolichyl phosphate D-mannose <=> G13128 + Dolichyl phosphate (R12350, EC 2.4.1.-). Catalysed by GPI mannosyltransferase 2: PIG-V (124355273), 124374812.
- (GlcN)1 (Ino(acyl)-P)1 (Man)2 <=> (GlcN)1 (Ino(acyl)-P)1 (Man)2 (EtN)1 (P)1. G13128 + Phosphatidylethanolamine <=> G00148 + 1,2-Diacyl-sn-glycerol (R12351, EC 2.7.-.-). Catalysed by GPI ethanolamine phosphate transferase 1: PIG-N (124355072).
- (GlcN)1 (Ino(acyl)-P)1 (Man)3 (EtN)1 (P)1 => (GlcN)1 (Ino(acyl)-P)1 (Man)3 (EtN)2 (P)2. Phosphatidylethanolamine + G00149 <=> 1,2-Diacyl-sn-glycerol + G13044 (R08107, EC 2.7.-.-). Catalysed by GPI ethanolamine phosphate transferase 3 subunit O: PIG-O (124355027).
- (GlcN)1 (Ino(acyl)-P)1 (Man)3 (EtN)2 (P)2 => (GlcN)1 (Ino(acyl)-P)1 (Man)3 (EtN)3 (P)3. Phosphatidylethanolamine + G13044 <=> 1,2-Diacyl-sn-glycerol + G13152 (R12702, EC 2.7.-.-). Catalysed by ethanolamine phosphate transferase 2 subunit G: PIG-G (124354696).
- Dolichyl phosphate D-mannose + (GlcN)1 (Ino(acyl)-P)1 (Man)3 (EtN)1 (P)1 => (GlcN)1 (Ino(acyl)-P)1 (Man)4 (EtN)1 (P)1. Dolichyl phosphate D-mannose + G00149 <=> Dolichyl phosphate + G00140 (R07129, EC 2.4.1.-). Catalysed by GPI mannosyltransferase 4: 124363229, 124371657.
- (GlcN)1 (Ino(acyl)-P)1 (Man)4 (EtN)1 (P)1 + Phosphatidylethanolamine => (GlcN)1 (Ino(acyl)-P)1 (Man)4 (EtN)2 (P)2. Phosphatidylethanolamine + G00140 <=> 1,2-Diacyl-sn-glycerol + G00141 (R05923, EC 2.7.-.-). Catalysed by GPI ethanolamine phosphate transferase 3 subunit O: PIG-O.
- (GlcN)1 (Ino(acyl)-P)1 (Man)4 (EtN)2 (P)2 + Phosphatidylethanolamine => (GlcN)1 (Ino(acyl)-P)1 (Man)4 (EtN)3 (P)3. Phosphatidylethanolamine + G00141 <=> 1,2-Diacyl-sn-glycerol + G00151 (R05924, EC 2.7.-.-). Catalysed by ethanolamine phosphate transferase 2 subunit G: PIG-G.
- C22972 => Hexadecanoic acid + C22966. C22972 + H2O <=> C22966 + Hexadecanoic acid (R12687, EC 3.-.-.-). Catalysed by GPI inositol-deacylase: 124354425.
- C22966 => C22967. C22966 + H2O <=> C22967 + Unsaturated fatty acid (R13395, EC 3.1.1.-). Catalysed by post-GPI attachment to proteins factor 3: PGAP3.

[Other genes on the map]
- GAA1 (124353474): LOW QUALITY PROTEIN: glycosylphosphatidylinositol anchor attachment 1 protein [K05289]
- PIG-K (124354558): putative GPI-anchor transamidase [K05290]
- 124364218: LOW QUALITY PROTEIN: GPI transamidase component PIG-T-like [K05292]
- 124355200: phosphatidylinositol glycan anchor biosynthesis class U protein-like [K05293]
- 124372898: LOW QUALITY PROTEIN: phosphatidylinositol glycan anchor biosynthesis class U protein-like [K05293]

[Modules complete in this genome]
- GPI-anchor remodeling (M00983)
